# RNA processing > RNA surveillance > exosome complex > associated co-factor activities > RNA degradation surveillance factor (SOP1)

Organism: Phyllostachys edulis
Source: MapMan bin assignment (PLAZA 5.0)

Genes assigned to this bin (2):
- PH02Gene11220
- PH02Gene13668

Identifier: 16.4.1.2.4
Parent bin: RNA processing > RNA surveillance > exosome complex > associated co-factor activities
